Organism: Macaca nemestrina. Proteins placed by automatic annotation (unreviewed entries).

Sub-pathway: dimethylallyl diphosphate from isopentenyl diphosphate
Step 1 of 1: isopentenyl-diphosphate Delta-isomerase (EC 5.3.3.2). Genes: ENSMNEG00000040930.1 (A0A2K6DHZ9), ENSMNEG00000043854.1 (A0A2K6E1W6)
  isopentenyl diphosphate = dimethylallyl diphosphate [RHEA:23284]

Pathway: dimethylallyl diphosphate biosynthesis (isoprenoid biosynthesis) in Macaca nemestrina.
